Protein sumoylation in Fukomys damarensis

Class: Protein modification. Proteins placed by automatic annotation (unreviewed entries).

Other members. Genes: H920_18183 (A0A091CQK0), H920_13474 (A0A091D3R7), H920_04197 (A0A091DVQ8), H920_08531 (A0A091E4I9), H920_07576 (A0A091E7B1)
